Organism: Oryza rufipogon
Source: PlantRegMap
Method: promoter scan with the factor's binding motif, no further support

Genes with the motif in their promoter (153):
EPlORUG00000000410, EPlORUG00000000468, EPlORUG00000000621, EPlORUG00000001066, EPlORUG00000002739, EPlORUG00000002960, EPlORUG00000003115, ORUFI01G00200, ORUFI01G03420, ORUFI01G09120, ORUFI01G12510, ORUFI01G15360, ORUFI01G18960, ORUFI01G19120, ORUFI01G20830, ORUFI01G21350, ORUFI01G22670, ORUFI01G26900, ORUFI01G29240, ORUFI01G30560, ORUFI01G34110, ORUFI01G37610, ORUFI01G38170, ORUFI02G02530, ORUFI02G02540,
ORUFI02G02960, ORUFI02G03840, ORUFI02G04170, ORUFI02G04670, ORUFI02G05380, ORUFI02G11190, ORUFI02G13300, ORUFI02G18960, ORUFI02G20310, ORUFI02G20950, ORUFI02G23680, ORUFI02G31890, ORUFI02G35630, ORUFI03G01730, ORUFI03G04070, ORUFI03G09210, ORUFI03G11990, ORUFI03G15980, ORUFI03G18100, ORUFI03G21420, ORUFI03G22570, ORUFI03G24390, ORUFI03G31180, ORUFI03G33020, ORUFI03G34120,
ORUFI03G34130, ORUFI03G34370, ORUFI03G37160, ORUFI03G37440, ORUFI04G01510, ORUFI04G06490, ORUFI04G06610, ORUFI04G09020, ORUFI04G11800, ORUFI04G13520, ORUFI04G17950, ORUFI04G18640, ORUFI04G20130, ORUFI04G20730, ORUFI04G23420, ORUFI04G25750, ORUFI04G27910, ORUFI04G27990, ORUFI04G28840, ORUFI04G30220, ORUFI05G04320, ORUFI05G05470, ORUFI05G06800, ORUFI05G10600, ORUFI05G12980,
ORUFI05G15790, ORUFI05G16130, ORUFI05G17580, ORUFI05G17820, ORUFI05G22560, ORUFI05G29170, ORUFI06G01970, ORUFI06G02760, ORUFI06G10290, ORUFI06G11650, ORUFI06G13140, ORUFI06G16410, ORUFI06G17600, ORUFI06G20240, ORUFI06G20280, ORUFI06G20700, ORUFI06G21680, ORUFI06G23650, ORUFI06G23720, ORUFI07G00470, ORUFI07G04450, ORUFI07G06660, ORUFI07G07970, ORUFI07G13830, ORUFI07G18590,
ORUFI07G19630, ORUFI07G20230, ORUFI07G26910, ORUFI07G27900, ORUFI08G03100, ORUFI08G03250, ORUFI08G03380, ORUFI08G07890, ORUFI08G10910, ORUFI08G12180, ORUFI08G12400, ORUFI08G25340, ORUFI09G00340, ORUFI09G01700, ORUFI09G02930, ORUFI09G03780, ORUFI09G04450, ORUFI09G10060, ORUFI09G10100, ORUFI09G11630, ORUFI09G14350, ORUFI09G21840, ORUFI10G02430, ORUFI10G05630, ORUFI10G07190,
ORUFI10G09390, ORUFI10G11590, ORUFI10G16600, ORUFI10G17490, ORUFI10G19150, ORUFI10G21030, ORUFI11G00810, ORUFI11G02880, ORUFI11G06230, ORUFI11G06240, ORUFI11G07890, ORUFI11G12470, ORUFI11G19380, ORUFI11G21120, ORUFI11G24030, ORUFI12G05940, ORUFI12G06090, ORUFI12G07480, ORUFI12G08910, ORUFI12G09540, ORUFI12G09780, ORUFI12G12410, ORUFI12G13460, ORUFI12G13520, ORUFI12G20560,
ORUFI12G22270, ORUFI12G22280, ORUFI12G22570

Regulon: ORUFI04G30870 targets
